Pyrimidine degradation in Tessaracoccus flavescens SST-39T

Genome GCF_001998865.1 (Actinomycetota); 6 of 7 orthologous groups present.

- SsuD, Pyrimidine monooxygenase RutA (COG2141; EC 1.14.99.46): BW733_RS06850 (WP_077349107.1, 356 aa), BW733_RS07325 (WP_077349261.1, 343 aa), BW733_RS09465 (WP_077349968.1, 383 aa), BW733_RS10535 (WP_077350325.1, 83 aa), BW733_RS10600 (WP_237268161.1, 278 aa)
- PncA, Ureidoacrylate amidohydrolase (COG1335; EC 3.5.1.110): BW733_RS07785 (WP_077349404.1, 211 aa), BW733_RS12495 (WP_077350922.1, 187 aa), BW733_RS14700 (WP_077351647.1, 183 aa)
- RidA, Enamine deaminase RidA (COG0251; EC 3.5.99.10): BW733_RS06870 (WP_161490162.1, 276 aa), BW733_RS10265 (WP_077350243.1, 133 aa), BW733_RS10525 (WP_077350321.1, 131 aa)
- YdfG, 3-hydroxy acid dehydrogenase (COG4221; 1.1.1.298;EC 1.1.1.381): BW733_RS10940 (WP_077350450.1, 243 aa)
- RutF, NADH-flavin reductase (COG1853; EC 1.5.1.42): BW733_RS07495 (WP_161490171.1, 169 aa), BW733_RS11515 (WP_202970189.1, 159 aa)
- UraA, Xanthine/uracil permease (COG2233): BW733_RS11535 (WP_077350625.1, 481 aa)
Not found in this genome: NfnB (COG0778)
